MapMan bin: Nucleotide metabolism > pyrimidines > catabolism > alanine aminotransferase (PYD4)
Species: Saccharum spontaneum
Database: MapMan bin assignment (PLAZA 5.0)
Identifier: 6.2.4.6
Parent bin: Nucleotide metabolism > pyrimidines > catabolism

Genes assigned to this bin (10):
Sspon.01G0009250-1A Sspon.01G0009250-1P Sspon.01G0009250-2B Sspon.01G0035360-2D Sspon.07G0005850-1A Sspon.07G0005850-1P Sspon.07G0005850-2C Sspon.07G0005850-2P Sspon.07G0005850-3D Sspon.07G0005850-3P
